A KEGG organism pathway
Organism: Verrucomicrobia bacterium S94 (Prokaryotes > Bacteria > Verrucomicrobiota > unclassified Verrucomicrobia)
Projected from a reference pathway through KEGG orthologs, so not all of it need apply to this organism.

Reactions:
  Dhurrin => (S)-4-Hydroxymandelonitrile. Dhurrin + H2O <=> (S)-4-Hydroxymandelonitrile + beta-D-Glucose (R10035, EC 3.2.1.21). Catalysed by beta-glucosidase: EGM51_05555; beta-glucosidase: EGM51_14205.
  Glycine <=> L-Serine. 5,10-Methylenetetrahydrofolate + Glycine + H2O <=> Tetrahydrofolate + L-Serine (R00945, EC 2.1.2.1). Catalysed by glycine hydroxymethyltransferase: rpiB (EGM51_17435).
  Prunasin => Mandelonitrile. Prunasin + H2O <=> Mandelonitrile + D-Glucose (R02558, EC 3.2.1.21). Catalysed by beta-glucosidase: EGM51_05555; beta-glucosidase: EGM51_14205.
  Amygdalin => Prunasin. Prunasin + D-Glucose <=> Amygdalin + H2O (R02985, EC 3.2.1.21). Catalysed by beta-glucosidase: EGM51_05555; beta-glucosidase: EGM51_14205.
  Lotaustralin => (2R)-2-Hydroxy-2-methylbutanenitrile. Lotaustralin + H2O <=> (2R)-2-Hydroxy-2-methylbutanenitrile + beta-D-Glucose (R10039, EC 3.2.1.21). Catalysed by beta-glucosidase: EGM51_05555; beta-glucosidase: EGM51_14205.
  Linamarin => Acetone cyanohydrin. Linamarin + H2O <=> Acetone cyanohydrin + beta-D-Glucose (R10040, EC 3.2.1.21). Catalysed by beta-glucosidase: EGM51_05555; beta-glucosidase: EGM51_14205.

This pathway is Cyanoamino acid metabolism - Verrucomicrobia bacterium S94.
KEGG pathway vbs00460
Class: Metabolism > Metabolism of other amino acids
